TRNA-queuosine biosynthesis in Brevinema andersonii

Class: tRNA modification. Proteins placed by automatic annotation (unreviewed entries).

Member: tRNA-guanosine(34) preQ1 transglycosylase (EC 2.4.2.29). Genes: tgt (SAMN02745150_01395, A0A1I1FAM2)
  7-aminomethyl-7-carbaguanine + guanosine(34) in tRNA = 7-aminomethyl-7-carbaguanosine(34) in tRNA + guanine [RHEA:24104]
Member: S-adenosylmethionine:tRNA ribosyltransferase-isomerase (EC 2.4.99.17). Genes: queA (SAMN02745150_00431, A0A1I1D992)
  7-aminomethyl-7-carbaguanosine(34) in tRNA + S-adenosyl-L-methionine = epoxyqueuosine(34) in tRNA + adenine + L-methionine + 2 H(+) [RHEA:32155]
Member: epoxyqueuosine reductase (EC 1.17.99.6). Genes: queH (SAMN02745150_00027, A0A1I1D208)
  epoxyqueuosine(34) in tRNA + AH2 = queuosine(34) in tRNA + A + H2O [RHEA:32159]
